One subsystem of EMBL GEMs bacterium JKG1, a genome-scale metabolic model of bacterium JKG1: 24 reactions and 30 genes.
The model file names no subsystems; reactions are grouped by the subsystem or pathway that their identifiers have in BiGG, VMH, KEGG or MetaCyc, so a group may be only a fragment of its pathway.

1. Alcohol dehydrogenase (ethanol, NADP), EC 1.1.1.1, 1.1.1.184, 1.1.1.2
   Ethanol + NADP+ <=> Acetaldehyde + H+ + NADPH  (cytosol)
   Genes: WP_025745721.1

2. Enolase, EC 4.2.1.11
   D-Glycerate 2-phosphate <=> H2O + Phosphoenolpyruvate  (cytosol)
   Genes: WP_026370978.1

3. Pyruvate kinase, EC 2.7.1.40
   ADP + H+ + Phosphoenolpyruvate => ATP + Pyruvate  (cytosol)
   Genes: WP_026370752.1

4. L-lactate dehydrogenase, EC 1.1.1.27
   L-Lactate + NAD+ <=> H+ + NADH + Pyruvate  (cytosol)
   Genes: WP_029215586.1

5. Pyruvate-ferredoxin oxidoreductase, EC 1.2.7.1, 1.2.7.11
   CoA + Pyruvate + 2 Oxidized ferredoxin => Acetyl-CoA + CO2 + H+ + 2 Reduced ferredoxin  (cytosol)

6. Phosphoenolpyruvate synthase, EC 2.7.9.2
   ATP + H2O + Pyruvate => AMP + 2 H+ + Phosphoenolpyruvate + Phosphate  (cytosol)
   Genes: WP_081752608.1

7. Glucose 6 phosphate isomerase, EC 5.3.1.9
   Beta D glucose 6 phosphate <=> D-Fructose 6-phosphate  (cytosol)
   Genes: WP_081752859.1

8. Phosphofructokinase, EC 2.7.1.11
   ATP + D-Fructose 6-phosphate => ADP + D-Fructose 1,6-bisphosphate + H+  (cytosol)
   Genes: WP_026369310.1 or WP_029214605.1

9. Fructose-bisphosphatase, EC 3.1.3.11
   D-Fructose 1,6-bisphosphate + H2O => D-Fructose 6-phosphate + Phosphate  (cytosol)
   Genes: WP_026370653.1 or WP_029215211.1

10. Glucose-6-phosphate isomerase, EC 5.3.1.9
   D-Glucose 6-phosphate <=> D-Fructose 6-phosphate  (cytosol)
   Genes: WP_026370235.1 or WP_081752859.1

11. Glycine-cleavage complex, EC 1.8.1.4
   NAD+ + Dihydrolipolprotein => H+ + NADH + Lipoylprotein  (cytosol)
   Genes: WP_029214710.1

12. PEPCK re, EC 4.1.1.32
   GTP + Oxaloacetate => CO2 + GDP + Phosphoenolpyruvate  (cytosol)
   Genes: WP_026369309.1 or WP_026369659.1

13. Phosphoglycerate mutase, EC 5.4.2.12
   D-Glycerate 2-phosphate <=> 3-Phospho-D-glycerate  (cytosol)
   Genes: WP_026369724.1 or WP_026370922.1 or WP_026370972.1 or WP_029214921.1 or WP_052343819.1

14. Phosphoglycerate kinase, EC 2.7.2.3
   3-Phospho-D-glycerate + ATP <=> 3-Phospho-D-glyceroyl phosphate + ADP  (cytosol)
   Genes: WP_026369670.1

15. Glyceraldehyde-3-phosphate dehydrogenase, EC 1.2.1.59
   Glyceraldehyde 3-phosphate + NAD+ + Phosphate <=> 3-Phospho-D-glyceroyl phosphate + H+ + NADH  (cytosol)
   Genes: WP_029215531.1

16. Glyceraldehyde-3-phosphate dehydrogenase (NAD(P)+) (phosphorylating), EC 1.2.1.59
   3-Phospho-D-glyceroyl phosphate + H+ + NADPH => Glyceraldehyde 3-phosphate + NADP+ + Phosphate  (cytosol)
   Genes: WP_029215531.1

17. Triose-phosphate isomerase, EC 5.3.1.1
   Dihydroxyacetone phosphate <=> Glyceraldehyde 3-phosphate  (cytosol)
   Genes: WP_026369281.1 or WP_026369670.1

18. Glucose-6-phosphate phosphatase, EC 3.1.3.9
   D-Glucose 6-phosphate + H2O => D-Glucose + Phosphate  (cytosol)
   Genes: WP_029215672.1

19. Hexokinase (D-glucose:ATP), EC 2.7.1.2
   ATP + D-Glucose => ADP + D-Glucose 6-phosphate + H+  (cytosol)
   Genes: WP_029215087.1 or WP_043097025.1

20. 1,4-alpha-glucan branching enzyme (glycogen -> bglycogen), EC 2.4.1.18
   Glycogen => Branching glycogen  (cytosol)

21. Glycogen debranching enzyme (bglycogen -> glycogen), EC 2.4.1.18
   Branching glycogen => Glycogen  (cytosol)
   Genes: WP_025745538.1

22. Glycogen phosphorylase
   Glycogen + Phosphate => D-Glucose 1-phosphate  (cytosol)
   Genes: WP_026370617.1

23. Glucose-1-phosphate adenylyltransferase, EC 2.7.7.27
   ATP + D-Glucose 1-phosphate + H+ => ADPglucose + Diphosphate  (cytosol)
   Genes: WP_029214428.1

24. Glycogen synthase (ADPGlc), EC 2.4.1.21
   ADPglucose => ADP + Glycogen + H+  (cytosol)
   Genes: WP_026369220.1 or WP_026370170.1

Genes: WP_025745721.1, WP_026370978.1, WP_026370653.1, WP_029215211.1, WP_081752859.1, WP_029215672.1, WP_029215531.1, WP_029214710.1, WP_026370617.1, WP_026369220.1, WP_026370170.1, WP_025745538.1, WP_029214428.1, WP_029215087.1, WP_043097025.1, WP_029215586.1, WP_026369309.1, WP_026369659.1, WP_026369310.1, WP_029214605.1, WP_026370235.1, WP_026369670.1, WP_026369724.1, WP_026370922.1, WP_026370972.1, WP_029214921.1, WP_052343819.1, WP_081752608.1, WP_026370752.1, WP_026369281.1

Subsystem: Glycolysis / Gluconeogenesis